Nitrospira sp. isolate NOB03 (Dengtongchu/Genome-metabolic-model): Alternate Carbon and Nitrogen source, Dipeptide Metabolism
Organism: Nitrospira sp.
18 reactions and 2 genes.
The model file names no subsystems; reactions are grouped by the subsystem or pathway that their identifiers have in BiGG, VMH, KEGG or MetaCyc, so a group may be only a fragment of its pathway.

- L alaninylhistidine + H2O -> L-Alanine + L-Histidine in the cytosol. Aminopeptidase  Ala His, encoded by MEX5218303_1.
- L alaninylleucine + H2O -> L-Alanine + L-Leucine in the cytosol. Aminopeptidase  Ala Leu, encoded by MEX5218303_1.
- H2O + Leucylleucine <-> 2 L-Leucine in the cytosol. Hydrolysis of Leucylleucine in the small intestine for cellular uptake (EC 3.4.13), encoded by MEX5218303_1.
- L alaninylthreonine + H2O -> L-Alanine + L-Threonine in the cytosol. Aminopeptidase  Ala Thr, encoded by MEX5218303_1.
- L alaninyltryptophan + H2O -> L-Alanine + L-Tryptophan in the cytosol. Aminopeptidase  Ala Trp, encoded by MEX5218303_1.
- L glycinylglutamine + H2O -> L-Glutamine + Glycine in the cytosol. Aminopeptidase  Gly Gln, encoded by MEX5218303_1.
- L glycinylglutamate + H2O -> L-Glutamate + Glycine in the cytosol. Aminopeptidase  Gly Glu, encoded by MEX5218303_1.
- L Glycinylmethionine + H2O -> Glycine + L-Methionine in the cytosol. Aminopeptidase  Gly Met, encoded by MEX5218303_1.
- L glycinylserine + H2O -> Glycine + L-Serine in the cytosol. Aminopeptidase  Gly Ser, encoded by MEX5218303_1.
- H2O + L histidinylglycine -> Glycine + L-Histidine in the cytosol. Aminopeptidase  His Gly, encoded by MEX5218303_1.
- H2O + L histidinylhistidine -> 2 L-Histidine in the cytosol. Aminopeptidase  His His, encoded by MEX5218303_1.
- Beta Alaninamide + H2O -> Beta-Alanine + Ammonium in the cytosol. Beta Alaninamide amidohydrolase, encoded by MEX5218237_1.
- Beta alanylL alanine + H2O -> D-Alanine + L-Alanine in the cytosol. Beta alanine L alanine dipeptidase, encoded by MEX5218237_1.
- Beta alanyl beta alanine + H2O -> 2 D-Alanine in the cytosol. Beta alanine beta alanine dipeptidase, encoded by MEX5218237_1.
- Beta alanylL glycine + H2O -> D-Alanine + Glycine in the cytosol. Beta alanine L glycine dipeptidase, encoded by MEX5218237_1.
- Beta alanylL leucine + H2O -> D-Alanine + L-Leucine in the cytosol. Beta alanine L leucine dipeptidase, encoded by MEX5218237_1.
- Glycylglycine + H2O -> 2 Glycine in the cytosol. Hydrolysis of glycylycine for uptake, encoded by MEX5218303_1.
- Glycylphenylalanine + H2O -> Glycine + L-Phenylalanine in the cytosol. Hydrolysis of glycylphenylalanine (EC 3.4.11.2), encoded by MEX5218303_1.